Organism: Elaeis guineensis
Source: MapMan bin assignment (PLAZA 5.0)

Genes assigned to this bin (9):
p5.00_sc00027_p0122, p5.00_sc00881_p0001, p5.00_sc00220_p0028, p5.00_sc00017_p0120, p5.00_sc00153_p0012, p5.00_sc00074_p0075, p5.00_sc00027_p0123, p5.00_sc00241_p0014, p5.00_sc00103_p0121

MapMan bin: Protein modification > hydroxylation > prolyl hydroxylase
Identifier: 18.9.1
Parent bin: Protein modification > hydroxylation
